L-alanine degradation via dehydrogenase pathway in Streptomyces ferrugineus

Class: Amino-acid degradation. Proteins placed by automatic annotation (unreviewed entries).

Sub-pathway: NH(3) and pyruvate from L-alanine
Step 1 of 1: alanine dehydrogenase (EC 1.4.1.1). Genes: ald (IM697_13505, A0A7M2SSH2)
  L-alanine + NAD(+) + H2O = pyruvate + NH4(+) + NADH + H(+) [RHEA:18405]
